Organism: Allostigmatella aurantiaca DW4/3-1. Proteins placed by automatic annotation (unreviewed entries).

Sub-pathway: adenosylcobalamin from cob(II)yrinate a,c-diamide
Step 2 of 7: corrinoid adenosyltransferase (EC 2.5.1.17). Genes: STAUR_6607 (E3FN76)
  2 cob(II)yrinate a,c diamide + reduced [electron-transfer flavoprotein] + 2 ATP = 2 adenosylcob(III)yrinate a,c-diamide + 2 triphosphate + oxidized [electron-transfer flavoprotein] + 3 H(+) [RHEA:11528]
  2 cob(II)alamin + reduced [electron-transfer flavoprotein] + 2 ATP = 2 adenosylcob(III)alamin + 2 triphosphate + oxidized [electron-transfer flavoprotein] + 3 H(+) [RHEA:28671]

Pathway: adenosylcobalamin biosynthesis (cofactor biosynthesis) in Allostigmatella aurantiaca DW4/3-1.
